Organism: Solanum lycopersicum
Source: MapMan bin assignment (PLAZA 5.0)

Ribokinase (1):
- LOC101251203 (ribokinase)

MapMan bin: Carbohydrate metabolism > ribose metabolism
Identifier: 3.8
Parent bin: Carbohydrate metabolism
Child terms with annotated genes: Carbohydrate metabolism > ribose metabolism > ribokinase (1)
